Peinf101Scf00543g12001 targets (part 1 of 4)
Petunia inflata, PlantRegMap

Method: promoter scan with the factor's binding motif, no further support

Genes with the motif in their promoter (4941):
Peinf101Ctg11228075t00001, Peinf101Ctg12115307t00001, Peinf101Ctg12229615g00001, Peinf101Ctg12934491t00001, Peinf101Ctg13072005g00001, Peinf101Ctg13209160g00001, Peinf101Ctg13301780g00001, Peinf101Ctg13340804g00001, Peinf101Ctg13366750g00001, Peinf101Ctg13379630g00001, Peinf101Ctg13419992g00002, Peinf101Ctg13424788g00003, Peinf101Ctg13440360g00001, Peinf101Ctg13458690g00002, Peinf101Ctg13470270g00001, Peinf101Ctg13472992g00001, Peinf101Ctg13474130g00001, Peinf101Ctg13479630g00001, Peinf101Ctg13512538g00002, Peinf101Ctg13513560g00001, Peinf101Ctg13530740g00002, Peinf101Ctg13540594g00003, Peinf101Ctg13560756g00001, Peinf101Ctg13584446g00001, Peinf101Ctg13609944g00003,
Peinf101Ctg13614210g00004, Peinf101Ctg13615974g00001, Peinf101Ctg13638543g00003, Peinf101Ctg13640667g00001, Peinf101Ctg13642261g00004, Peinf101Ctg13644451g00003, Peinf101Ctg13646563g00003, Peinf101Ctg13653255g00001, Peinf101Ctg13664643g00003, Peinf101Ctg13715469g00003, Peinf101Ctg13723106g00002, Peinf101Ctg13743287g00003, Peinf101Ctg13748177g00001, Peinf101Ctg13759759g00002, Peinf101Ctg13764768g00001, Peinf101Ctg13766324g00005, Peinf101Ctg13771218g00001, Peinf101Ctg13775588g00004, Peinf101Ctg13791794g00003, Peinf101Ctg13796763g00002, Peinf101Ctg13802593g00003, Peinf101Ctg13808048g00003, Peinf101Ctg13817235g00004, Peinf101Ctg13820851g00010, Peinf101Scf00001g00006,
Peinf101Scf00001g04014, Peinf101Scf00001g04019, Peinf101Scf00001g08017, Peinf101Scf00001g15019, Peinf101Scf00001g17025, Peinf101Scf00001g20018, Peinf101Scf00001g22030, Peinf101Scf00001g26034, Peinf101Scf00001g26041, Peinf101Scf00001g28025, Peinf101Scf00001g28029, Peinf101Scf00001g29027, Peinf101Scf00001g29028, Peinf101Scf00001t28001, Peinf101Scf00003g01011, Peinf101Scf00005g00014, Peinf101Scf00007g05005, Peinf101Scf00007g09002, Peinf101Scf00009g05001, Peinf101Scf00009g05011, Peinf101Scf00009g06006, Peinf101Scf00009g18010, Peinf101Scf00009g28002, Peinf101Scf00010g04013, Peinf101Scf00011g01021,
Peinf101Scf00011g03004, Peinf101Scf00011g03012, Peinf101Scf00011g08002, Peinf101Scf00012t03001, Peinf101Scf00013g03011, Peinf101Scf00013g07010, Peinf101Scf00013g07018, Peinf101Scf00013g09004, Peinf101Scf00013g09016, Peinf101Scf00015g01013, Peinf101Scf00015g01022, Peinf101Scf00015g02024, Peinf101Scf00015g04016, Peinf101Scf00015g07014, Peinf101Scf00015g08004, Peinf101Scf00015g09022, Peinf101Scf00015g09023, Peinf101Scf00015g12017, Peinf101Scf00015g12020, Peinf101Scf00016g00012, Peinf101Scf00016g00015, Peinf101Scf00018g03030, Peinf101Scf00019g01006, Peinf101Scf00019g01032, Peinf101Scf00019g02023,
Peinf101Scf00019g05005, Peinf101Scf00019g06012, Peinf101Scf00019g08034, Peinf101Scf00019g10003, Peinf101Scf00019g10004, Peinf101Scf00019g12021, Peinf101Scf00019g16015, Peinf101Scf00019g19019, Peinf101Scf00019g21024, Peinf101Scf00019g21030, Peinf101Scf00019g24001, Peinf101Scf00019g24002, Peinf101Scf00019g25011, Peinf101Scf00019g25043, Peinf101Scf00019t01002, Peinf101Scf00020g00008, Peinf101Scf00022g01004, Peinf101Scf00022g01017, Peinf101Scf00022g02022, Peinf101Scf00022g03030, Peinf101Scf00022g03043, Peinf101Scf00022g04034, Peinf101Scf00022g05035, Peinf101Scf00023g02011, Peinf101Scf00026g00010,
Peinf101Scf00026g01013, Peinf101Scf00027g01002, Peinf101Scf00027g02007, Peinf101Scf00028g00007, Peinf101Scf00028g00017, Peinf101Scf00028g01014, Peinf101Scf00028g02003, Peinf101Scf00029g03024, Peinf101Scf00029g05008, Peinf101Scf00029g13006, Peinf101Scf00030g04020, Peinf101Scf00030g05009, Peinf101Scf00032g00004, Peinf101Scf00032g00023, Peinf101Scf00032g03016, Peinf101Scf00032g04002, Peinf101Scf00032g05003, Peinf101Scf00032g07020, Peinf101Scf00032g11002, Peinf101Scf00032g12002, Peinf101Scf00032g17016, Peinf101Scf00032g17019, Peinf101Scf00032g21013, Peinf101Scf00032g28029, Peinf101Scf00032g28030,
Peinf101Scf00032t19001, Peinf101Scf00034g03004, Peinf101Scf00034g03005, Peinf101Scf00034g06001, Peinf101Scf00034g08003, Peinf101Scf00035g07012, Peinf101Scf00035g07018, Peinf101Scf00035g16005, Peinf101Scf00035g24001, Peinf101Scf00035g27003, Peinf101Scf00035g29007, Peinf101Scf00035g31003, Peinf101Scf00035t12001, Peinf101Scf00035t41001, Peinf101Scf00036g08010, Peinf101Scf00036g11002, Peinf101Scf00037g13015, Peinf101Scf00037g17015, Peinf101Scf00038g11019, Peinf101Scf00038g13011, Peinf101Scf00039g03008, Peinf101Scf00039g13003, Peinf101Scf00039g15004, Peinf101Scf00039g21018, Peinf101Scf00039g26014,
Peinf101Scf00039g26016, Peinf101Scf00039g26019, Peinf101Scf00040g09006, Peinf101Scf00040g16007, Peinf101Scf00041g02010, Peinf101Scf00041g04011, Peinf101Scf00041g05023, Peinf101Scf00041g10009, Peinf101Scf00041g10010, Peinf101Scf00041g15016, Peinf101Scf00042g05014, Peinf101Scf00042g06010, Peinf101Scf00043g04023, Peinf101Scf00043g04025, Peinf101Scf00044g03003, Peinf101Scf00044g05013, Peinf101Scf00044g09011, Peinf101Scf00044g12002, Peinf101Scf00044g14011, Peinf101Scf00046g07019, Peinf101Scf00047g00010, Peinf101Scf00047g01010, Peinf101Scf00047g02001, Peinf101Scf00047g03004, Peinf101Scf00047g04037,
Peinf101Scf00048g00001, Peinf101Scf00049g00006, Peinf101Scf00049g00021, Peinf101Scf00049g00022, Peinf101Scf00049g00023, Peinf101Scf00049g01013, Peinf101Scf00049g01018, Peinf101Scf00049g02005, Peinf101Scf00049g02034, Peinf101Scf00049g03019, Peinf101Scf00049g04007, Peinf101Scf00049g04009, Peinf101Scf00049g04022, Peinf101Scf00049g04030, Peinf101Scf00049g04034, Peinf101Scf00049g05009, Peinf101Scf00049g05019, Peinf101Scf00049g05026, Peinf101Scf00049g05029, Peinf101Scf00049g06004, Peinf101Scf00049g07023, Peinf101Scf00049g07033, Peinf101Scf00049g08024, Peinf101Scf00049g08025, Peinf101Scf00049g08027,
Peinf101Scf00049g11003, Peinf101Scf00049g12023, Peinf101Scf00049g12024, Peinf101Scf00049g14019, Peinf101Scf00049g15034, Peinf101Scf00049g16052, Peinf101Scf00049g16056, Peinf101Scf00049t16001, Peinf101Scf00049t16002, Peinf101Scf00049t16010, Peinf101Scf00050g00006, Peinf101Scf00050g07012, Peinf101Scf00052g04002, Peinf101Scf00052g06026, Peinf101Scf00052g06027, Peinf101Scf00054g06005, Peinf101Scf00054g11013, Peinf101Scf00055g01008, Peinf101Scf00055g04007, Peinf101Scf00055g06016, Peinf101Scf00055g08006, Peinf101Scf00055g08022, Peinf101Scf00055g10004, Peinf101Scf00055g10017, Peinf101Scf00055g11005,
Peinf101Scf00055g12007, Peinf101Scf00055g13017, Peinf101Scf00055g15019, Peinf101Scf00055g15020, Peinf101Scf00055g15022, Peinf101Scf00055g16009, Peinf101Scf00055g18016, Peinf101Scf00055g21040, Peinf101Scf00055g21048, Peinf101Scf00056g00033, Peinf101Scf00056g01005, Peinf101Scf00056g04004, Peinf101Scf00056g04008, Peinf101Scf00056g06019, Peinf101Scf00056g07009, Peinf101Scf00056g10013, Peinf101Scf00056g11014, Peinf101Scf00056g11024, Peinf101Scf00056g13004, Peinf101Scf00056g16007, Peinf101Scf00056g19047, Peinf101Scf00058g02012, Peinf101Scf00058g02016, Peinf101Scf00058g03005, Peinf101Scf00058g06010,
Peinf101Scf00058g08008, Peinf101Scf00060g08016, Peinf101Scf00060g09028, Peinf101Scf00060g10014, Peinf101Scf00060g12023, Peinf101Scf00060g13017, Peinf101Scf00061g00019, Peinf101Scf00061g04007, Peinf101Scf00061g04014, Peinf101Scf00062g00001, Peinf101Scf00062g02011, Peinf101Scf00062g02012, Peinf101Scf00062g05005, Peinf101Scf00062g05030, Peinf101Scf00062g06001, Peinf101Scf00062g06029, Peinf101Scf00062g09002, Peinf101Scf00062g10005, Peinf101Scf00064g03006, Peinf101Scf00064g06001, Peinf101Scf00066g00020, Peinf101Scf00066g02050, Peinf101Scf00066g02052, Peinf101Scf00066g02056, Peinf101Scf00066g02061,
Peinf101Scf00066g02062, Peinf101Scf00067g05002, Peinf101Scf00067g09014, Peinf101Scf00067g09015, Peinf101Scf00067g10009, Peinf101Scf00067g19013, Peinf101Scf00068g00007, Peinf101Scf00068g04017, Peinf101Scf00068g06003, Peinf101Scf00068g06010, Peinf101Scf00070g01017, Peinf101Scf00070g06015, Peinf101Scf00070g08014, Peinf101Scf00070g10002, Peinf101Scf00070g10014, Peinf101Scf00070g12011, Peinf101Scf00070g13002, Peinf101Scf00070g14020, Peinf101Scf00070g16002, Peinf101Scf00071g01018, Peinf101Scf00071g06003, Peinf101Scf00071g08011, Peinf101Scf00071g09007, Peinf101Scf00071g14017, Peinf101Scf00071g19004,
Peinf101Scf00072g00013, Peinf101Scf00073g01009, Peinf101Scf00073g02022, Peinf101Scf00073g08032, Peinf101Scf00073g08037, Peinf101Scf00073g08038, Peinf101Scf00073g09011, Peinf101Scf00073g10001, Peinf101Scf00073g11027, Peinf101Scf00073g14011, Peinf101Scf00073g14012, Peinf101Scf00073g15002, Peinf101Scf00073g18005, Peinf101Scf00073g18019, Peinf101Scf00073g19011, Peinf101Scf00073g20013, Peinf101Scf00074g03009, Peinf101Scf00076g01015, Peinf101Scf00076g02015, Peinf101Scf00076g04016, Peinf101Scf00076g05002, Peinf101Scf00076g05027, Peinf101Scf00076g06009, Peinf101Scf00076g07018, Peinf101Scf00076g17011,
Peinf101Scf00077g03015, Peinf101Scf00077g05017, Peinf101Scf00077g07003, Peinf101Scf00077g08013, Peinf101Scf00077g09021, Peinf101Scf00077g09034, Peinf101Scf00077t08001, Peinf101Scf00078g00005, Peinf101Scf00078g00021, Peinf101Scf00078g00023, Peinf101Scf00079g00018, Peinf101Scf00079g00020, Peinf101Scf00082g01014, Peinf101Scf00082g05002, Peinf101Scf00082g10014, Peinf101Scf00082g12020, Peinf101Scf00082g15022, Peinf101Scf00082t13001, Peinf101Scf00084g03022, Peinf101Scf00084g04003, Peinf101Scf00084g05022, Peinf101Scf00084g09035, Peinf101Scf00085g07013, Peinf101Scf00085g11014, Peinf101Scf00085g21007,
Peinf101Scf00085t20001, Peinf101Scf00086g00016, Peinf101Scf00086g03003, Peinf101Scf00086g07008, Peinf101Scf00087g07010, Peinf101Scf00087g08013, Peinf101Scf00087g10015, Peinf101Scf00088g03008, Peinf101Scf00088g03009, Peinf101Scf00091g04014, Peinf101Scf00091g13011, Peinf101Scf00091g16012, Peinf101Scf00091g16013, Peinf101Scf00091g18012, Peinf101Scf00091g18013, Peinf101Scf00091g23012, Peinf101Scf00091g29012, Peinf101Scf00091t16001, Peinf101Scf00091t16002, Peinf101Scf00093g00004, Peinf101Scf00094g01003, Peinf101Scf00094g02005, Peinf101Scf00094g02025, Peinf101Scf00094g04004, Peinf101Scf00094g05016,
Peinf101Scf00094g07004, Peinf101Scf00094g11001, Peinf101Scf00095g06002, Peinf101Scf00095g07012, Peinf101Scf00095g11032, Peinf101Scf00098g00006, Peinf101Scf00099g01007, Peinf101Scf00099g03003, Peinf101Scf00099g03011, Peinf101Scf00100g01010, Peinf101Scf00100g01011, Peinf101Scf00100g02015, Peinf101Scf00100g05004, Peinf101Scf00100g37006, Peinf101Scf00100g37013, Peinf101Scf00101g01007, Peinf101Scf00101g03017, Peinf101Scf00101g05006, Peinf101Scf00101g05055, Peinf101Scf00101g05058, Peinf101Scf00102g09011, Peinf101Scf00102g10011, Peinf101Scf00102g26013, Peinf101Scf00102g26019, Peinf101Scf00102g27011,
Peinf101Scf00102g33002, Peinf101Scf00102g37007, Peinf101Scf00102g42007, Peinf101Scf00102g51012, Peinf101Scf00102g57001, Peinf101Scf00104g01005, Peinf101Scf00106g00014, Peinf101Scf00107g02027, Peinf101Scf00107g04016, Peinf101Scf00107g06003, Peinf101Scf00107g08016, Peinf101Scf00107g11041, Peinf101Scf00111g00002, Peinf101Scf00111g00007, Peinf101Scf00111g00035, Peinf101Scf00111g00044, Peinf101Scf00113g04004, Peinf101Scf00113g04005, Peinf101Scf00113g05009, Peinf101Scf00113g06019, Peinf101Scf00113g08016, Peinf101Scf00113t07001, Peinf101Scf00116g01012, Peinf101Scf00116g06019, Peinf101Scf00116g10001,
Peinf101Scf00116g10025, Peinf101Scf00116g11038, Peinf101Scf00118g02015, Peinf101Scf00118g05009, Peinf101Scf00118g13031, Peinf101Scf00118t01002, Peinf101Scf00120g00012, Peinf101Scf00120g02029, Peinf101Scf00120g03023, Peinf101Scf00120g04018, Peinf101Scf00120g04031, Peinf101Scf00120g05010, Peinf101Scf00120g06012, Peinf101Scf00120g08017, Peinf101Scf00120g09017, Peinf101Scf00120g09018, Peinf101Scf00120g10023, Peinf101Scf00120g11015, Peinf101Scf00120g12023, Peinf101Scf00120g13022, Peinf101Scf00120g14004, Peinf101Scf00120g14032, Peinf101Scf00120g14038, Peinf101Scf00120g15007, Peinf101Scf00120g15028,
Peinf101Scf00120t09002, Peinf101Scf00121g09007, Peinf101Scf00121g10014, Peinf101Scf00121g10018, Peinf101Scf00121g14029, Peinf101Scf00122g00021, Peinf101Scf00122g03025, Peinf101Scf00122g05028, Peinf101Scf00122t05002, Peinf101Scf00122t06002, Peinf101Scf00123g01012, Peinf101Scf00123g02009, Peinf101Scf00123g07003, Peinf101Scf00123g08012, Peinf101Scf00123g09009, Peinf101Scf00123g14014, Peinf101Scf00125g01018, Peinf101Scf00125g02016, Peinf101Scf00125g02029, Peinf101Scf00125g02030, Peinf101Scf00125g03016, Peinf101Scf00125g03018, Peinf101Scf00125g04027, Peinf101Scf00125g05004, Peinf101Scf00125g05013,
Peinf101Scf00125g06024, Peinf101Scf00125g06038, Peinf101Scf00125g06040, Peinf101Scf00125g07020, Peinf101Scf00125g08026, Peinf101Scf00125g09013, Peinf101Scf00125g11016, Peinf101Scf00125g12005, Peinf101Scf00125g12026, Peinf101Scf00125g12040, Peinf101Scf00126g03003, Peinf101Scf00126g05008, Peinf101Scf00128g00022, Peinf101Scf00129g00008, Peinf101Scf00129g01021, Peinf101Scf00129g02011, Peinf101Scf00129g02017, Peinf101Scf00129g03022, Peinf101Scf00129g04014, Peinf101Scf00129g04023, Peinf101Scf00129g04025, Peinf101Scf00131g02017, Peinf101Scf00131g05011, Peinf101Scf00131g07001, Peinf101Scf00131g07002,
Peinf101Scf00131g11012, Peinf101Scf00132g08008, Peinf101Scf00132g10012, Peinf101Scf00133g05010, Peinf101Scf00133g09022, Peinf101Scf00135g00019, Peinf101Scf00137g01019, Peinf101Scf00137g02010, Peinf101Scf00137g04005, Peinf101Scf00137g05003, Peinf101Scf00137g06011, Peinf101Scf00137t08001, Peinf101Scf00138g02016, Peinf101Scf00138g04009, Peinf101Scf00139g02026, Peinf101Scf00140g03003, Peinf101Scf00140g18002, Peinf101Scf00140g23005, Peinf101Scf00140g24013, Peinf101Scf00140g30009, Peinf101Scf00141g02012, Peinf101Scf00141g05010, Peinf101Scf00142g10001, Peinf101Scf00142g17005, Peinf101Scf00144g01013,
Peinf101Scf00144g03014, Peinf101Scf00144g03020, Peinf101Scf00144g03024, Peinf101Scf00145g17015, Peinf101Scf00145g19003, Peinf101Scf00145g20012, Peinf101Scf00145g20017, Peinf101Scf00145g23014, Peinf101Scf00145g24008, Peinf101Scf00145g24010, Peinf101Scf00146g00006, Peinf101Scf00146g01020, Peinf101Scf00146g02002, Peinf101Scf00146g02030, Peinf101Scf00146g03027, Peinf101Scf00146g05026, Peinf101Scf00146g06037, Peinf101Scf00146g07023, Peinf101Scf00146g07027, Peinf101Scf00146g07029, Peinf101Scf00146g09004, Peinf101Scf00146g09019, Peinf101Scf00146g10004, Peinf101Scf00146g12014, Peinf101Scf00146g12033,
Peinf101Scf00146g12035, Peinf101Scf00146g15003, Peinf101Scf00146g16014, Peinf101Scf00146g17023, Peinf101Scf00146g17025, Peinf101Scf00146g17037, Peinf101Scf00146g18041, Peinf101Scf00148g00014, Peinf101Scf00148g02001, Peinf101Scf00148g02015, Peinf101Scf00148g05013, Peinf101Scf00149g00010, Peinf101Scf00149g02001, Peinf101Scf00149g03013, Peinf101Scf00149g03019, Peinf101Scf00149g04014, Peinf101Scf00149g05037, Peinf101Scf00150g01018, Peinf101Scf00150g02017, Peinf101Scf00150g02022, Peinf101Scf00150g03014, Peinf101Scf00150g04014, Peinf101Scf00150g05019, Peinf101Scf00150g06002, Peinf101Scf00150g10005,
Peinf101Scf00151g06007, Peinf101Scf00151g08007, Peinf101Scf00151g10020, Peinf101Scf00151g12020, Peinf101Scf00151g14015, Peinf101Scf00151t16001, Peinf101Scf00152g00010, Peinf101Scf00152g01009, Peinf101Scf00152g07007, Peinf101Scf00152g14023, Peinf101Scf00152g14024, Peinf101Scf00152g14025, Peinf101Scf00154g00013, Peinf101Scf00154g01022, Peinf101Scf00154g01042, Peinf101Scf00154g01046, Peinf101Scf00155g02013, Peinf101Scf00157g04014, Peinf101Scf00159g03007, Peinf101Scf00159g06013, Peinf101Scf00159g07010, Peinf101Scf00159g08023, Peinf101Scf00159g10010, Peinf101Scf00160g00001, Peinf101Scf00160g02012,
Peinf101Scf00160g05003, Peinf101Scf00160g09009, Peinf101Scf00160g14002, Peinf101Scf00160g18005, Peinf101Scf00163g00017, Peinf101Scf00166g12005, Peinf101Scf00167g01008, Peinf101Scf00167g04013, Peinf101Scf00167g07014, Peinf101Scf00167g07016, Peinf101Scf00167g11027, Peinf101Scf00167t10001, Peinf101Scf00168g04017, Peinf101Scf00168g04018, Peinf101Scf00168g14001, Peinf101Scf00168g14002, Peinf101Scf00168g16016, Peinf101Scf00168g18011, Peinf101Scf00168g21008, Peinf101Scf00168g27018, Peinf101Scf00169g05017, Peinf101Scf00169g06018, Peinf101Scf00169g08002, Peinf101Scf00169g08016, Peinf101Scf00169g23008,
Peinf101Scf00170g01010, Peinf101Scf00170g02017, Peinf101Scf00170g06023, Peinf101Scf00170g06028, Peinf101Scf00170t05002, Peinf101Scf00171g02008, Peinf101Scf00171g03001, Peinf101Scf00171g05023, Peinf101Scf00172g01005, Peinf101Scf00172g04018, Peinf101Scf00172g07016, Peinf101Scf00172t01001, Peinf101Scf00173g00010, Peinf101Scf00174t08001, Peinf101Scf00175g05008, Peinf101Scf00175g06010, Peinf101Scf00175g07014, Peinf101Scf00175g07017, Peinf101Scf00175g09009, Peinf101Scf00175g09022, Peinf101Scf00175g11017, Peinf101Scf00175g12010, Peinf101Scf00176g00016, Peinf101Scf00176g05011, Peinf101Scf00176g06021,
Peinf101Scf00177g00017, Peinf101Scf00177g05022, Peinf101Scf00177g05026, Peinf101Scf00178g11014, Peinf101Scf00178g14021, Peinf101Scf00179g03009, Peinf101Scf00179g07010, Peinf101Scf00179g09008, Peinf101Scf00180g00007, Peinf101Scf00180g02023, Peinf101Scf00180g02025, Peinf101Scf00180g02027, Peinf101Scf00181g02023, Peinf101Scf00181g04001, Peinf101Scf00181g04009, Peinf101Scf00181g13006, Peinf101Scf00181g14012, Peinf101Scf00181g17019, Peinf101Scf00182g05017, Peinf101Scf00183g01012, Peinf101Scf00183g02007, Peinf101Scf00184g00009, Peinf101Scf00184g01018, Peinf101Scf00184g03037, Peinf101Scf00185g03020,
Peinf101Scf00185g04020, Peinf101Scf00186g00004, Peinf101Scf00187g01008, Peinf101Scf00187g03018, Peinf101Scf00187g03022, Peinf101Scf00187g04028, Peinf101Scf00187g05018, Peinf101Scf00187g05021, Peinf101Scf00187g05025, Peinf101Scf00190g03009, Peinf101Scf00190g03011, Peinf101Scf00190g04016, Peinf101Scf00190g05014, Peinf101Scf00190g07015, Peinf101Scf00190g07025, Peinf101Scf00191g02005, Peinf101Scf00191g11016, Peinf101Scf00191g25001, Peinf101Scf00191g28005, Peinf101Scf00191g28013, Peinf101Scf00191g31018, Peinf101Scf00191g35001, Peinf101Scf00191g46013, Peinf101Scf00191g47025, Peinf101Scf00192g02005,
Peinf101Scf00192g04013, Peinf101Scf00192g08015, Peinf101Scf00192g09003, Peinf101Scf00192g10040, Peinf101Scf00192g10042, Peinf101Scf00193g07010, Peinf101Scf00193g14008, Peinf101Scf00193g18012, Peinf101Scf00194g03004, Peinf101Scf00195g11001, Peinf101Scf00196g00003, Peinf101Scf00197g01021, Peinf101Scf00197g03011, Peinf101Scf00197g03012, Peinf101Scf00197g04006, Peinf101Scf00197g05013, Peinf101Scf00197g05014, Peinf101Scf00197g10019, Peinf101Scf00197g11011, Peinf101Scf00197g12027, Peinf101Scf00197g12032, Peinf101Scf00197g15007, Peinf101Scf00197g15008, Peinf101Scf00197g16019, Peinf101Scf00197g16020,
Peinf101Scf00197g16021, Peinf101Scf00197g19018, Peinf101Scf00197g19020, Peinf101Scf00197g19021, Peinf101Scf00197g20018, Peinf101Scf00197g23013, Peinf101Scf00197g24002, Peinf101Scf00197g24005, Peinf101Scf00197g25021, Peinf101Scf00197g27013, Peinf101Scf00197g29026, Peinf101Scf00197g29030, Peinf101Scf00197g32012, Peinf101Scf00198g00004, Peinf101Scf00198g07015, Peinf101Scf00199g02005, Peinf101Scf00199g05011, Peinf101Scf00199g15006, Peinf101Scf00199g16013, Peinf101Scf00199g18006, Peinf101Scf00199t07001, Peinf101Scf00200g13012, Peinf101Scf00200g27008, Peinf101Scf00200g30005, Peinf101Scf00204g02011,
Peinf101Scf00204g04003, Peinf101Scf00204g09005, Peinf101Scf00204g10004, Peinf101Scf00206g02001, Peinf101Scf00206g04012, Peinf101Scf00206t05001, Peinf101Scf00207g04004, Peinf101Scf00208g00001, Peinf101Scf00208g00014, Peinf101Scf00208g01004, Peinf101Scf00208g01016, Peinf101Scf00211g01004, Peinf101Scf00211g03012, Peinf101Scf00211g04004, Peinf101Scf00211g05022, Peinf101Scf00211g05036, Peinf101Scf00212g00001, Peinf101Scf00212g00005, Peinf101Scf00212g00017, Peinf101Scf00214g04022, Peinf101Scf00214g04024, Peinf101Scf00214g06002, Peinf101Scf00214g06011, Peinf101Scf00214g10009, Peinf101Scf00214g11003,
Peinf101Scf00216g00011, Peinf101Scf00216g01010, Peinf101Scf00216g01013, Peinf101Scf00217g02011, Peinf101Scf00217g05011, Peinf101Scf00221g00005, Peinf101Scf00221g06018, Peinf101Scf00221g07018, Peinf101Scf00221g07020, Peinf101Scf00221g07023, Peinf101Scf00221g12009, Peinf101Scf00221g13020, Peinf101Scf00221g14012, Peinf101Scf00221g15013, Peinf101Scf00221t08001, Peinf101Scf00222g01012, Peinf101Scf00222g01018, Peinf101Scf00222g02025, Peinf101Scf00222g02027, Peinf101Scf00222g03006, Peinf101Scf00223g00004, Peinf101Scf00223g01009, Peinf101Scf00223g02011, Peinf101Scf00223g04012, Peinf101Scf00224g05001,
Peinf101Scf00224g07002, Peinf101Scf00224g09013, Peinf101Scf00224g11013, Peinf101Scf00226g32008, Peinf101Scf00227g02013, Peinf101Scf00227g07002, Peinf101Scf00227g07017, Peinf101Scf00228g01011, Peinf101Scf00228g03001, Peinf101Scf00228g04007, Peinf101Scf00229g00018, Peinf101Scf00229g04012, Peinf101Scf00229g04017, Peinf101Scf00229g04028, Peinf101Scf00229g05006, Peinf101Scf00229g05007, Peinf101Scf00229g06005, Peinf101Scf00229g10012, Peinf101Scf00229g15013, Peinf101Scf00229g15016, Peinf101Scf00229g16010, Peinf101Scf00229g18016, Peinf101Scf00229g18017, Peinf101Scf00230g00014, Peinf101Scf00230g00015,
Peinf101Scf00231g03019, Peinf101Scf00231g06014, Peinf101Scf00231g07023, Peinf101Scf00231g07028, Peinf101Scf00231g14005, Peinf101Scf00231g22010, Peinf101Scf00231g23028, Peinf101Scf00232g02027, Peinf101Scf00232g03001, Peinf101Scf00232g04012, Peinf101Scf00232g06023, Peinf101Scf00232g07004, Peinf101Scf00232g08024, Peinf101Scf00232g08025, Peinf101Scf00232g09023, Peinf101Scf00232g09024, Peinf101Scf00232g09031, Peinf101Scf00232g09033, Peinf101Scf00232g10043, Peinf101Scf00232g10048, Peinf101Scf00234g01006, Peinf101Scf00234g01012, Peinf101Scf00234g10010, Peinf101Scf00234g12009, Peinf101Scf00234g13016,
Peinf101Scf00234g13020, Peinf101Scf00235g10019, Peinf101Scf00235g11012, Peinf101Scf00235g11015, Peinf101Scf00235g11017, Peinf101Scf00235g14012, Peinf101Scf00236g00006, Peinf101Scf00236g00016, Peinf101Scf00236g06017, Peinf101Scf00236g07005, Peinf101Scf00236g08024, Peinf101Scf00236g10016, Peinf101Scf00236g13025, Peinf101Scf00236g13031, Peinf101Scf00236g19012, Peinf101Scf00236g20014, Peinf101Scf00236g22018, Peinf101Scf00236g24014, Peinf101Scf00236g26017, Peinf101Scf00236g27024, Peinf101Scf00236g30024, Peinf101Scf00236t27001, Peinf101Scf00237g04010, Peinf101Scf00237g05007, Peinf101Scf00239g04023,
Peinf101Scf00239g11003, Peinf101Scf00239g13013, Peinf101Scf00239g14014, Peinf101Scf00239g16004, Peinf101Scf00240g03004, Peinf101Scf00244g00017, Peinf101Scf00244g00019, Peinf101Scf00244g03020, Peinf101Scf00244g04023, Peinf101Scf00244g05011, Peinf101Scf00244g11012, Peinf101Scf00244g11013, Peinf101Scf00244g12010, Peinf101Scf00244g13027, Peinf101Scf00244g15007, Peinf101Scf00244g17001, Peinf101Scf00244g17023, Peinf101Scf00248g00007, Peinf101Scf00248g01022, Peinf101Scf00248g02009, Peinf101Scf00248g03002, Peinf101Scf00249g12009, Peinf101Scf00249g13010, Peinf101Scf00249g13026, Peinf101Scf00250g01004,
Peinf101Scf00251g13014, Peinf101Scf00251g16008, Peinf101Scf00251g19016, Peinf101Scf00251g22002, Peinf101Scf00252g09023, Peinf101Scf00252t01001, Peinf101Scf00254g03010, Peinf101Scf00254g05017, Peinf101Scf00254g07001, Peinf101Scf00255g01009, Peinf101Scf00255g02002, Peinf101Scf00255g02025, Peinf101Scf00255g02031, Peinf101Scf00255g03029, Peinf101Scf00255g05026, Peinf101Scf00255g06036, Peinf101Scf00255g06054, Peinf101Scf00255g07012, Peinf101Scf00255g08005, Peinf101Scf00255g08022, Peinf101Scf00255g09006, Peinf101Scf00255g09018, Peinf101Scf00255g10033, Peinf101Scf00255g10038, Peinf101Scf00255g11014,
Peinf101Scf00255g11053, Peinf101Scf00255t04001, Peinf101Scf00255t05003, Peinf101Scf00255t06001, Peinf101Scf00255t06002, Peinf101Scf00255t06003, Peinf101Scf00255t06004, Peinf101Scf00255t06005, Peinf101Scf00255t06006, Peinf101Scf00255t06007, Peinf101Scf00255t06008, Peinf101Scf00255t06009, Peinf101Scf00255t06010, Peinf101Scf00255t06011, Peinf101Scf00255t06012, Peinf101Scf00255t06013, Peinf101Scf00255t06014, Peinf101Scf00255t06015, Peinf101Scf00255t06016, Peinf101Scf00255t06017, Peinf101Scf00255t06018, Peinf101Scf00255t06019, Peinf101Scf00255t06020, Peinf101Scf00255t06021, Peinf101Scf00255t06022,
Peinf101Scf00255t06023, Peinf101Scf00255t06024, Peinf101Scf00255t06025, Peinf101Scf00255t06026, Peinf101Scf00255t06027, Peinf101Scf00255t06028, Peinf101Scf00255t06029, Peinf101Scf00255t06030, Peinf101Scf00255t06031, Peinf101Scf00255t06032, Peinf101Scf00255t09001, Peinf101Scf00256g00025, Peinf101Scf00256g01005, Peinf101Scf00256g02002, Peinf101Scf00256g02019, Peinf101Scf00256g05002, Peinf101Scf00258g01010, Peinf101Scf00258g04021, Peinf101Scf00258g05002, Peinf101Scf00258g11014, Peinf101Scf00258g12011, Peinf101Scf00258g15025, Peinf101Scf00258g17001, Peinf101Scf00258g18002, Peinf101Scf00258g22008,
Peinf101Scf00259g03016, Peinf101Scf00259g03019, Peinf101Scf00260g13006, Peinf101Scf00260g14001, Peinf101Scf00260g15010, Peinf101Scf00260g15014, Peinf101Scf00260t01001, Peinf101Scf00261g00024, Peinf101Scf00261g08017, Peinf101Scf00261g09004, Peinf101Scf00261g09008, Peinf101Scf00261g11014, Peinf101Scf00261g12025, Peinf101Scf00261g15002, Peinf101Scf00261g15016, Peinf101Scf00261t04001, Peinf101Scf00262g00010, Peinf101Scf00262g00021, Peinf101Scf00262g01007, Peinf101Scf00262g03020, Peinf101Scf00262g04015, Peinf101Scf00262g05017, Peinf101Scf00262g05018, Peinf101Scf00262g05020, Peinf101Scf00262g06043,
Peinf101Scf00264g00005, Peinf101Scf00264g01001, Peinf101Scf00264g01008, Peinf101Scf00264g03004, Peinf101Scf00264g04003, Peinf101Scf00264g05023, Peinf101Scf00264g07010, Peinf101Scf00264g07015, Peinf101Scf00264g07016, Peinf101Scf00264g08015, Peinf101Scf00264g08021, Peinf101Scf00264t05002, Peinf101Scf00265g00021, Peinf101Scf00265g01035, Peinf101Scf00265g01036, Peinf101Scf00265g02023, Peinf101Scf00265g03005, Peinf101Scf00265g03028, Peinf101Scf00265g04016, Peinf101Scf00265g05021, Peinf101Scf00266g00021, Peinf101Scf00267g01017, Peinf101Scf00267g02032, Peinf101Scf00267g04013, Peinf101Scf00267g05022,
Peinf101Scf00267g06030, Peinf101Scf00267g07010, Peinf101Scf00267g08014, Peinf101Scf00267g09008, Peinf101Scf00267g12011, Peinf101Scf00267g13001, Peinf101Scf00267g21027, Peinf101Scf00267g22026, Peinf101Scf00268g00001, Peinf101Scf00268g02005, Peinf101Scf00268g07004, Peinf101Scf00269g04018, Peinf101Scf00269g05020, Peinf101Scf00270g05007, Peinf101Scf00276g00016, Peinf101Scf00276g01001, Peinf101Scf00276g01018, Peinf101Scf00276g02031, Peinf101Scf00276g02033, Peinf101Scf00276g05013, Peinf101Scf00276g06013, Peinf101Scf00276g07003, Peinf101Scf00276g07007, Peinf101Scf00276g07022, Peinf101Scf00276g07025,
Peinf101Scf00276g08016, Peinf101Scf00276g08023, Peinf101Scf00276g10010, Peinf101Scf00276g12027, Peinf101Scf00277g10003, Peinf101Scf00277g11010, Peinf101Scf00277g11024, Peinf101Scf00278g02011, Peinf101Scf00278g04011, Peinf101Scf00278g04021, Peinf101Scf00278g05005, Peinf101Scf00278g05048, Peinf101Scf00279g00007, Peinf101Scf00281g01013, Peinf101Scf00281g01021, Peinf101Scf00281g02006, Peinf101Scf00282g00011, Peinf101Scf00284g01007, Peinf101Scf00284g02003, Peinf101Scf00284g02020, Peinf101Scf00284g04025, Peinf101Scf00287g15023, Peinf101Scf00288g01001, Peinf101Scf00288g03010, Peinf101Scf00288g13001,
Peinf101Scf00290g02027, Peinf101Scf00291g01005, Peinf101Scf00292g05008, Peinf101Scf00292g12003, Peinf101Scf00294g00013, Peinf101Scf00294g01016, Peinf101Scf00295g00025, Peinf101Scf00295g00027, Peinf101Scf00295g01007, Peinf101Scf00295g02012, Peinf101Scf00295g02013, Peinf101Scf00295g06014, Peinf101Scf00295g06015, Peinf101Scf00295g06016, Peinf101Scf00297g04007, Peinf101Scf00298g02010, Peinf101Scf00299g00011, Peinf101Scf00301g01009, Peinf101Scf00301g01013, Peinf101Scf00301g01020, Peinf101Scf00301g05009, Peinf101Scf00302g01003, Peinf101Scf00303g09018, Peinf101Scf00303g10004, Peinf101Scf00303g14010,
Peinf101Scf00303g15008, Peinf101Scf00304g01004, Peinf101Scf00304g06002, Peinf101Scf00304g18005, Peinf101Scf00304g25007, Peinf101Scf00305g05013, Peinf101Scf00306g00010, Peinf101Scf00310g07021, Peinf101Scf00311g00005, Peinf101Scf00316g12017, Peinf101Scf00317g00020, Peinf101Scf00317g00021, Peinf101Scf00317g01026, Peinf101Scf00317g02022, Peinf101Scf00317g02025, Peinf101Scf00317g02029, Peinf101Scf00317g02033, Peinf101Scf00317g03028, Peinf101Scf00317g04001, Peinf101Scf00317g04026, Peinf101Scf00318g02007, Peinf101Scf00318g05020, Peinf101Scf00318g05025, Peinf101Scf00318g06005, Peinf101Scf00318g13002,
Peinf101Scf00318g13014, Peinf101Scf00318g15020, Peinf101Scf00318g16029, Peinf101Scf00321g00024, Peinf101Scf00321g05018, Peinf101Scf00321g05022, Peinf101Scf00321g06018, Peinf101Scf00324g02016, Peinf101Scf00324g04005, Peinf101Scf00324g15001, Peinf101Scf00330g00017, Peinf101Scf00330g07010, Peinf101Scf00330g10042, Peinf101Scf00331g01010, Peinf101Scf00331g03006, Peinf101Scf00331g05012, Peinf101Scf00332g00020, Peinf101Scf00332g01012, Peinf101Scf00332g02003, Peinf101Scf00333g00007, Peinf101Scf00335g00001, Peinf101Scf00335g06007, Peinf101Scf00335g14026, Peinf101Scf00336g02014, Peinf101Scf00336g04003,
Peinf101Scf00336g19016, Peinf101Scf00336g22001, Peinf101Scf00336g22002, Peinf101Scf00336g22018, Peinf101Scf00336g22020, Peinf101Scf00336g23037, Peinf101Scf00337g05006, Peinf101Scf00337g07020, Peinf101Scf00338g08016, Peinf101Scf00339g00004, Peinf101Scf00339g01022, Peinf101Scf00339g02023, Peinf101Scf00339g03022, Peinf101Scf00339g04009, Peinf101Scf00339g06004, Peinf101Scf00339g06023, Peinf101Scf00342g09014, Peinf101Scf00342g09015, Peinf101Scf00342g11001, Peinf101Scf00342g12012, Peinf101Scf00345g02002, Peinf101Scf00345g02006, Peinf101Scf00345g05022, Peinf101Scf00345g06009, Peinf101Scf00346g00007,
Peinf101Scf00346g10002, Peinf101Scf00346g21009, Peinf101Scf00347g00008, Peinf101Scf00347g01013, Peinf101Scf00347g07005, Peinf101Scf00347g11003, Peinf101Scf00347g11011, Peinf101Scf00347g12003, Peinf101Scf00347g12017, Peinf101Scf00347g13003, Peinf101Scf00347g13021, Peinf101Scf00347t11001, Peinf101Scf00347t12001, Peinf101Scf00347t13001, Peinf101Scf00348g00008, Peinf101Scf00350g00012, Peinf101Scf00350g00014, Peinf101Scf00351g01014, Peinf101Scf00351g03010, Peinf101Scf00351g11013, Peinf101Scf00351g11014, Peinf101Scf00351t01001, Peinf101Scf00352g00002, Peinf101Scf00354g01017, Peinf101Scf00356g00024,
Peinf101Scf00357g00004, Peinf101Scf00357g02020, Peinf101Scf00357g02023, Peinf101Scf00357g05016, Peinf101Scf00357g05022, Peinf101Scf00357g06030, Peinf101Scf00357g07008, Peinf101Scf00357g08012, Peinf101Scf00357g11022, Peinf101Scf00358g00017, Peinf101Scf00358g04021, Peinf101Scf00358g04024, Peinf101Scf00359g01007, Peinf101Scf00359g01025, Peinf101Scf00359g01026, Peinf101Scf00359g01030, Peinf101Scf00359g09013, Peinf101Scf00359t00001, Peinf101Scf00360g02007, Peinf101Scf00360g02021, Peinf101Scf00361g04002, Peinf101Scf00362g11002, Peinf101Scf00363g00004, Peinf101Scf00363g01014, Peinf101Scf00363g03015
